SLC-mediated transport of organic anions

Organism: Sus scrofa
Source: Reactome R-SSC-9955298; GO: transmembrane transport (GO:0055085)

Inferred computationally, by protein orthology, from the curated human pathway; names of forms and residue numbers follow that pathway's proteins.

Parent pathway: SLC-mediated transmembrane transport
Contains the pathways:
- Transport of organic anions
- Organic anion transport by SLC22 transporters
- SLC-mediated bile acid transport
- Organic anion transport by SLC5/17/25 transporters

Steps (the source gives no order):

(1) NaDC1 co-transports dicarboxylic acids and a sodium ion
Inputs: Dicarboxylates transported by NaDC1 [extracellular region] + Na+ [extracellular region]
Outputs: Na+ [cytosol] + Dicarboxylates transported by NaDC1 [cytosol]
Catalysed by: SLC13A2 [plasma membrane], low-affinity sodium:dicarboxylate symporter activity
Where:
  Dicarboxylates transported by NaDC1 = any of Citrate, SUCCA
  SUCCA = succinate(2-)
References, PMID: 8967342

(2) NaDC3 co-transports the dicarboxylic acid succinate and three sodium ion
Inputs: SUCCA [extracellular region] + 3 Na+ [extracellular region]
Outputs: SUCCA [cytosol] + 3 Na+ [cytosol]
Catalysed by: SLC13A3 [plasma membrane], high-affinity sodium:dicarboxylate symporter activity
References, PMID: 10794676

(3) NACT co-transports trivalent citrate and a sodium ion
Inputs: Na+ [extracellular region] + Citrate [extracellular region]
Outputs: Citrate [cytosol] + Na+ [cytosol]
Catalysed by: SLC13A5 [plasma membrane], citrate transmembrane transporter activity
References, PMID: 12445824

Members (sub-pathways included) (31): AVP, SLC10A6, SLC13A2, SLC13A3, SLC13A5, SLC16A2, SLC17A5, SLC22A11, SLC22A12, SLC22A6, SLC22A7, SLC22A8, SLC25A1, SLC25A10, SLC25A11, SLC44A1, SLC44A2, SLC44A3, SLC44A4, SLC44A5, SLC5A12, SLC5A7, SLC5A8, SLCO1A2, SLCO1B2, SLCO1C1, SLCO2A1, SLCO2B1, SLCO3A1, SLCO4A1, SLCO4C1